Organism: Marinimicrobium koreense. Proteins placed by automatic annotation (unreviewed entries).

Sub-pathway: L-cysteine from L-serine
Step 1 of 2: serine O-acetyltransferase (EC 2.3.1.30). Genes: EDC38_1525 (A0A3N1P0X8), EDC38_1739 (A0A3N1P1I3)
  L-serine + acetyl-CoA = O-acetyl-L-serine + CoA [RHEA:24560]
Step 2 of 2: cysteine synthase (EC 2.5.1.47). Genes: EDC38_1114 (A0A3N1NYY2)
  O-acetyl-L-serine + hydrogen sulfide = L-cysteine + acetate [RHEA:14829]

Pathway: L-cysteine biosynthesis (amino-acid biosynthesis) in Marinimicrobium koreense.
